Pentose phosphate pathway - Ammodytes marinus (lesser sand-eel)
KEGG pathway ammm00030
Organism: Ammodytes marinus (lesser sand-eel)
Genes are placed on KEGG's reference pathway by orthology. The organism may not use every step.
Only part of this genome's gene assignments is listed here.
Class: Metabolism > Carbohydrate metabolism

[Pentose phosphate pathway, oxidative phase, glucose-6P => ribulose-5P (module M00006, partly present)]
Step 1: beta-D-Glucose 6-phosphate => D-Glucono-1,5-lactone 6-phosphate. Reaction R02736 or R10907.
Step 2: D-Glucono-1,5-lactone 6-phosphate => 6-Phospho-D-gluconate. Reaction R02035.
Step 3: 6-Phospho-D-gluconate => D-Ribulose 5-phosphate. 6-Phospho-D-gluconate + NADP+ <=> D-Ribulose 5-phosphate + CO2 + NADPH + H+ (R01528, EC 1.1.1.44). Catalysed by 6-phosphogluconate dehydrogenase: pgd (307253464). Alternatively: 6-Phospho-D-gluconate + NAD+ <=> D-Ribulose 5-phosphate + CO2 + NADH + H+ (R10221, EC 1.1.1.343). Catalysed by 6-phosphogluconate dehydrogenase: pgd.

[Further reactions]
  D-Fructose 6-phosphate => D-Fructose 1,6-bisphosphate. ATP + D-Fructose 6-phosphate <=> ADP + D-Fructose 1,6-bisphosphate (R00756, EC 2.7.1.11). Catalysed by 6-phosphofructokinase 1: pfkmb (307248911), pfkma (307253436), pfkpb (307254974), pfkla (307258661), pfkpa (307267835).
  D-Fructose 1,6-bisphosphate <=> D-Glyceraldehyde 3-phosphate. D-Fructose 1,6-bisphosphate <=> Glycerone phosphate + D-Glyceraldehyde 3-phosphate (R01068, EC 4.1.2.13). Catalysed by fructose-bisphosphate aldolase, class I: aldob (307256180), aldocb (307260467), LOC307262686 (307262686), aldoab (307266595), LOC307271346 (307271346).
  alpha-D-Ribose 1-phosphate <=> D-Ribose 5-phosphate (R01057, EC 5.4.2.2). Catalysed by phosphoglucomutase: pgm1 (307254765), LOC307255202 (307255202).
